AMP biosynthesis via salvage pathway in Adhaeribacter radiodurans

Class: Purine metabolism. Proteins placed by automatic annotation (unreviewed entries).

Sub-pathway: AMP from ADP
Step 1 of 1: adenylate kinase (EC 2.7.4.3). Genes: adk (HUW48_05770, A0A7L7L5B3)
  AMP + ATP = 2 ADP [RHEA:12973]
